Protein biosynthesis > ribosome biogenesis > large ribosomal subunit (LSU) > LSU processome > pre-60S ribosomal subunit nuclear assembly > PES-BOP1-WDR12 (PeBoW) complex > component PES
Vanilla planifolia, MapMan bin assignment (PLAZA 5.0)

Identifier: 17.1.2.2.1.10.1
Parent bin: Protein biosynthesis > ribosome biogenesis > large ribosomal subunit (LSU) > LSU processome > pre-60S ribosomal subunit nuclear assembly > PES-BOP1-WDR12 (PeBoW) complex

Genes assigned to this bin (1):
- HPP92_005716
